A KEGG organism pathway
Organism: Strix uralensis (Ural owl) (Eukaryotes > Animals > Birds > Strigiformes)
Genes are placed on KEGG's reference pathway by orthology. The organism may not use every step.
Only part of this genome's gene assignments is listed here.

Reaction sequence 1 (genes listed for only part of it):
Step 1: Heparan sulfate <=> (GlcA)2 (GlcN)1 (GlcNAc)1 (LIdoA)1 (S)4. Heparan sulfate + H2O <=> Heparan sulfate + G13034 (R07811, EC 3.2.1.166). Catalysed by heparanase: HPSE (141943019).
Step 2: (GlcA)2 (GlcN)1 (GlcNAc)1 (LIdoA)1 (S)4 => (GlcA)2 (GlcN)1 (GlcNAc)1 (LIdoA)1 (S)3. G13034 + H2O <=> G13035 + Sulfate (R07812, EC 3.1.6.13). Catalysed by iduronate 2-sulfatase: IDS (141949248).
Step 3: (GlcA)2 (GlcN)1 (GlcNAc)1 (LIdoA)1 (S)3 => (GlcA)2 (GlcN)1 (GlcNAc)1 (S)3. G13035 + H2O <=> G13036 + L-Iduronic acid (R07813, EC 3.2.1.76). Catalysed by L-iduronidase: IDUA (141937445).
Step 4: (GlcA)2 (GlcN)1 (GlcNAc)1 (S)3 => (GlcA)2 (GlcN)1 (GlcNAc)1 (S)2. G13036 + H2O <=> G13037 + Sulfate (R07814, EC 3.10.1.1). Catalysed by N-sulfoglucosamine sulfohydrolase: SGSH (141952278).
Step 5: (GlcA)2 (GlcN)1 (GlcNAc)1 (S)2 => (GlcA)2 (GlcNAc)2 (S)2. Acetyl-CoA + G13037 <=> CoA + G13038 (R07815, EC 2.3.1.78). Catalysed by heparan-alpha-glucosaminide N-acetyltransferase: HGSNAT (141942869).
Step 6: (GlcA)2 (GlcNAc)2 (S)2 => (GlcA)2 (GlcNAc)1 (S)2. G13038 + H2O <=> G13039 + N-Acetyl-D-glucosamine (R07816, EC 3.2.1.50). Catalysed by alpha-N-acetylglucosaminidase: NAGLU (141953409).
Step 7: (GlcA)2 (GlcNAc)1 (S)2 => (GlcA)2 (GlcNAc)1 (S)1. Reaction R07817.
Step 8: (GlcA)2 (GlcNAc)1 (S)1 => (GlcA)1 (GlcNAc)1 (S)1. G13040 + H2O <=> G09660 + D-Glucuronate (R07818, EC 3.2.1.31). Catalysed by beta-glucuronidase: GUSB (141952635).
Step 9: (GlcA)1 (GlcNAc)1 (S)1 => (GlcA)1 (GlcNAc)1. G09660 + H2O <=> G02632 + Sulfate (R07819, EC 3.1.6.14). Catalysed by N-acetylglucosamine-6-sulfatase: GNS (141944239).

Reaction sequence 2 (genes listed for only part of it):
Step 1: Dermatan sulfate => (GalNAc)2 (GlcA)1 (LIdoA)1 (S)3. Reaction R07820.
Step 2: (GalNAc)2 (GlcA)1 (LIdoA)1 (S)3 => (GalNAc)2 (GlcA)1 (LIdoA)1 (S)2. G13041 + H2O <=> G13042 + Sulfate (R07821, EC 3.1.6.13). Catalysed by iduronate 2-sulfatase: IDS.
Step 3: (GalNAc)2 (GlcA)1 (LIdoA)1 (S)2 => (GalNAc)2 (GlcA)1 (S)2. G13042 + H2O <=> G12336 + L-Iduronic acid (R07822, EC 3.2.1.76). Catalysed by L-iduronidase: IDUA.
Step 4: (GalNAc)2 (GlcA)1 (S)2 => (GalNAc)2 (GlcA)1 (S)1. G12336 + H2O <=> G13043 + Sulfate (R07823, EC 3.1.6.12). Catalysed by arylsulfatase B: ARSB (141937614).
Step 5: (GalNAc)2 (GlcA)1 (S)1 => DWA-2. G13043 + H2O <=> DWA-2 + N-Acetylgalactosamine (R07824, EC 3.2.1.35). Catalysed by hyaluronoglucosaminidase: SPAM1 (141943683), 141943684, HYAL1 (141947622), HYAL2 (141947888).

Reaction sequence 3 (genes listed for only part of it):
Step 1: Keratan sulfate => (Gal)2 (GlcNAc)2 (S)3. Reaction R07805.
Step 2: (Gal)2 (GlcNAc)2 (S)3 => (Gal)2 (GlcNAc)2 (S)2. G01945 + H2O <=> G01977 + Sulfate (R07806, EC 3.1.6.4). Catalysed by N-acetylgalactosamine-6-sulfatase: GALNS (141948578).
Step 3: (Gal)2 (GlcNAc)2 (S)2 => (Gal)1 (GlcNAc)2 (S)2. G01977 + H2O <=> G13073 + D-Galactose (R07807, EC 3.2.1.23). Catalysed by beta-galactosidase: GLB1 (141939372).
Step 4: (Gal)1 (GlcNAc)2 (S)2 => (Gal)1 (GlcNAc)2 (S)1. G13073 + H2O <=> G13074 + Sulfate (R07808, EC 3.1.6.14). Catalysed by N-acetylglucosamine-6-sulfatase: GNS.
Step 5: (Gal)1 (GlcNAc)2 (S)1 => (Gal)1 (GlcNAc)1 (S)1. Reaction R07809.

Further reactions:
  (GalNAc)2 (GlcA)1 (S)2 => DWA-2. G12336 + H2O <=> DWA-2 + N-Acetylgalactosamine 4-sulfate (R07825, EC 3.2.1.35). Catalysed by hyaluronoglucosaminidase: SPAM1, 141943684, HYAL1, HYAL2.
  Hyaluronic acid => (GlcA)2 (GlcNAc)2. Hyaluronic acid + H2O <=> Hyaluronic acid + G00526 (R10905, EC 3.2.1.35). Catalysed by hyaluronoglucosaminidase: SPAM1, 141943684, HYAL1, HYAL2.
  (GlcA)2 (GlcNAc)2 => (GlcA)1 (GlcNAc)2. G00526 + H2O <=> G00711 + D-Glucuronate (R10830, EC 3.2.1.31). Catalysed by beta-glucuronidase: GUSB.

This pathway is Glycosaminoglycan degradation - Strix uralensis (Ural owl).
KEGG pathway sura00531
Class: Metabolism > Glycan biosynthesis and metabolism

Modules complete in this genome:
  Dermatan sulfate degradation (M00076)
  Chondroitin sulfate degradation (M00077)
  Heparan sulfate degradation (M00078)
